Guanine degradation in Rhodoferax saidenbachensis

Class: Purine metabolism. Proteins placed by automatic annotation (unreviewed entries).

Sub-pathway: xanthine from guanine
Step 1 of 1: guanine deaminase (EC 3.5.4.3). Genes: RS694_05025 (A0A1P8K7H0)
  guanine + H2O + H(+) = xanthine + NH4(+) [RHEA:14665]
